# Terpenoid backbone biosynthesis - Auritidibacter ignavus
KEGG pathway aig00900
Organism: Auritidibacter ignavus (Prokaryotes > Bacteria > Actinomycetota > Auritidibacter)
Projected from a reference pathway through KEGG orthologs, so not all of it need apply to this organism.
Only part of this genome's gene assignments is listed here.
Class: Metabolism > Metabolism of terpenoids and polyketides

Terpenoids, also known as isoprenoids, are a large class of natural products consisting of isoprene (C5) units. There are two biosynthetic pathways, the mevalonate pathway and the non-mevalonate pathway or the MEP/DOXP pathway, for the terpenoid building blocks: isopentenyl diphosphate (IPP) and dimethylallyl diphosphate (DMAPP). The action of prenyltransferases then generates higher-order building blocks: geranyl diphosphate (GPP), farsenyl diphosphate (FPP), and geranylgeranyl diphosphate (GGPP), which are the precursors of monoterpenoids (C10), sesquiterpenoids (C15), and diterpenoids (C20), respectively. Condensation of these building blocks gives rise to the precursors of sterols (C30) and carotenoids (C40). The MEP/DOXP pathway is absent in higher animals and fungi, but in green plants the MEP/DOXP and mevalonate pathways co-exist in separate cellular compartments. The MEP/DOXP pathway, operating in the plastids, is responsible for the formation of essential oil monoterpenes and linalyl acetate, some sesquiterpenes, diterpenes, and carotenoids and phytol. The mevalonate pathway, operating in the cytosol, gives rise to triterpenes, sterols, and most sesquiterpenes.

## C5 isoprenoid biosynthesis, mevalonate pathway (module M00095, complete in this genome)
1. Acetyl-CoA <=> Acetoacetyl-CoA. 2 Acetyl-CoA <=> CoA + Acetoacetyl-CoA (R00238, EC 2.3.1.9). Catalysed by acetyl-CoA C-acetyltransferase: QDX25_02830, QDX25_04460, QDX25_08265, QDX25_08785.
2. Acetoacetyl-CoA + Acetyl-CoA => (S)-3-Hydroxy-3-methylglutaryl-CoA. (S)-3-Hydroxy-3-methylglutaryl-CoA + CoA <=> Acetyl-CoA + H2O + Acetoacetyl-CoA (R01978, EC 2.3.3.10). Catalysed by hydroxymethylglutaryl-CoA synthase: QDX25_11020.
3. (S)-3-Hydroxy-3-methylglutaryl-CoA => (R)-Mevalonate. (R)-Mevalonate + CoA + 2 NADP+ <=> (S)-3-Hydroxy-3-methylglutaryl-CoA + 2 NADPH + 2 H+ (R02082, EC 1.1.1.34). Catalysed by hydroxymethylglutaryl-CoA reductase (NADPH): QDX25_11015.
4. (R)-Mevalonate => (R)-5-Phosphomevalonate. ATP + (R)-Mevalonate <=> ADP + (R)-5-Phosphomevalonate (R02245, EC 2.7.1.36). Catalysed by mevalonate kinase: mvk (QDX25_10995).
5. (R)-5-Phosphomevalonate => (R)-5-Diphosphomevalonate. ATP + (R)-5-Phosphomevalonate <=> ADP + (R)-5-Diphosphomevalonate (R03245, EC 2.7.4.2). Catalysed by phosphomevalonate kinase: QDX25_11005.
6. (R)-5-Diphosphomevalonate => Isopentenyl diphosphate. ATP + (R)-5-Diphosphomevalonate <=> ADP + Orthophosphate + Isopentenyl diphosphate + CO2 (R01121, EC 4.1.1.33). Catalysed by diphosphomevalonate decarboxylase: mvaD (QDX25_11000).
7. Isopentenyl diphosphate <=> Dimethylallyl diphosphate (R01123, EC 5.3.3.2). Catalysed by isopentenyl-diphosphate Delta-isomerase: fni (QDX25_11010).

## C10-C20 isoprenoid biosynthesis, bacteria (module M00364, complete in this genome)
1. Dimethylallyl diphosphate + Isopentenyl diphosphate => Geranyl diphosphate. Dimethylallyl diphosphate + Isopentenyl diphosphate <=> Diphosphate + Geranyl diphosphate (R01658, EC 2.5.1.1). Catalysed by geranylgeranyl diphosphate synthase, type I: QDX25_04185.
2. Geranyl diphosphate + Isopentenyl diphosphate => trans,trans-Farnesyl diphosphate. Geranyl diphosphate + Isopentenyl diphosphate <=> Diphosphate + trans,trans-Farnesyl diphosphate (R02003, EC 2.5.1.10). Catalysed by geranylgeranyl diphosphate synthase, type I: QDX25_04185.
3. trans,trans-Farnesyl diphosphate + Isopentenyl diphosphate => Geranylgeranyl diphosphate. trans,trans-Farnesyl diphosphate + Isopentenyl diphosphate <=> Diphosphate + Geranylgeranyl diphosphate (R02061, EC 2.5.1.29). Catalysed by geranylgeranyl diphosphate synthase, type I: QDX25_04185.

## Further reactions
* 4-(Cytidine 5'-diphospho)-2-C-methyl-D-erythritol => 2-Phospho-4-(cytidine 5'-diphospho)-2-C-methyl-D-erythritol. 4-(Cytidine 5'-diphospho)-2-C-methyl-D-erythritol + ATP <=> 2-Phospho-4-(cytidine 5'-diphospho)-2-C-methyl-D-erythritol + ADP (R05634, EC 2.7.1.148). Catalysed by 4-diphosphocytidyl-2-C-methyl-D-erythritol kinase: QDX25_06010.
* Geranyl diphosphate + Isopentenyl diphosphate => 2-cis,6-trans-Farnesyl diphosphate. Geranyl diphosphate + Isopentenyl diphosphate <=> 2-cis,6-trans-Farnesyl diphosphate + Diphosphate (R08528, EC 2.5.1.68). Catalysed by short-chain Z-isoprenyl diphosphate synthase: uppS (QDX25_06195).
* trans,trans-Farnesyl diphosphate => di-trans,poly-cis-Undecaprenyl diphosphate. trans,trans-Farnesyl diphosphate + 8 Isopentenyl diphosphate <=> di-trans,poly-cis-Undecaprenyl diphosphate + 8 Diphosphate (R06447, EC 2.5.1.31). Catalysed by undecaprenyl diphosphate synthase: QDX25_03165.

## Modules complete in this genome
* C10-C20 isoprenoid biosynthesis, bacteria (M00364)
* C10-C20 isoprenoid biosynthesis, archaea (M00365)
* C5 isoprenoid biosynthesis, mevalonate pathway (M00095)
